Phosphatidylglycerol biosynthesis in Peptoniphilus lacrimalis 315-B

Class: Phospholipid metabolism. Proteins placed by automatic annotation (unreviewed entries).

Sub-pathway: phosphatidylglycerol from CDP-diacylglycerol
Step 1 of 2: CDP-diacylglycerol--glycerol-3-phosphate 1-phosphatidyltransferase (EC 2.7.8.5). Genes: pgsA (HMPREF0628_0686, D1VSA3)
  a CDP-1,2-diacyl-sn-glycerol + sn-glycerol 3-phosphate = a 1,2-diacyl-sn-glycero-3-phospho-(1'-sn-glycero-3'-phosphate) + CMP + H(+) [RHEA:12593]
